Pathway: Fluorobenzoate degradation - Nocardioides sp. JS614
KEGG pathway nca00364
Organism: Nocardioides sp. JS614 (Prokaryotes > Bacteria > Actinomycetota > Nocardioides)
Derived from the reference map by orthology, which does not show that the pathway is active here.
Class: Metabolism > Xenobiotics biodegradation and metabolism

## Reactions
- 3-Fluorocatechol => 2-Fluoro-cis,cis-muconate. 3-Fluorocatechol + Oxygen <=> 2-Fluoro-cis,cis-muconate (R08114, EC 1.13.11.1). Catalysed by catechol 1,2-dioxygenase: Noca_0836.
- 4-Fluorocatechol => 3-Fluoro-cis,cis-muconate. 4-Fluorocatechol + Oxygen <=> 3-Fluoro-cis,cis-muconate (R08115, EC 1.13.11.1). Catalysed by catechol 1,2-dioxygenase: Noca_0836.
